Organism: Olea europaea

Inferred computationally, by protein orthology, from the curated rice pathway; names of forms and residue numbers follow that pathway's proteins.

Steps (the source gives no order):

Step 1. eriodictyol+O2+alpha-ketoglutarate->dihydroquercetin+CO2+succinate
Reaction: eriodictyol + O2 + 2OG => dihydroquercetin + CO2 + SUCCA
Compartment: cytosol
Catalyst: Homologues of Flavanone-3-hydroxylase, putative (LOC_Os04g56700.1), flavanone 3-dioxygenase activity (EC 1.14.11.9)
Where:
  2OG = 2-oxoglutarate(2-)
  dihydroquercetin = (+)-taxifolin
  SUCCA = succinate(2-)
  Homologues of Flavanone-3-hydroxylase, putative (LOC_Os04g56700.1) = any of OE9A048352, OE9A005638

Step 2. dihydrokaempferol + NADPH + H+ + O2 -> dihydroquercetin + NADP+ + H2O
Reaction: dihydrokaempferol + NADPH + H+ + O2 => dihydroquercetin + NADP+ + H2O
Compartment: cytosol
Catalyst: Homologues of flavonoid-3-hydroxylase (LOC_OS10G16974.1), flavonoid 3'-monooxygenase activity (EC 1.14.14.82)
Where:
  Homologues of flavonoid-3-hydroxylase (LOC_OS10G16974.1) = any of OE9A068581, OE9A105218

Genes (4): OE9A005638, OE9A048352, OE9A068581, OE9A105218

Pathway: Leucodelphinidin biosynthesis
Plant Reactome R-OEU-1119322; GO: obsolete leucoanthocyanidin biosynthetic process (GO:0051557)

Part of: Secondary metabolism